Gut microbiome atlas model msp_0156: Lysine biosynthesis
Organism: unclassified Parabacteroides (metagenomic species pangenome msp_0156)
16 reactions.
The model file names no subsystems; reactions are grouped by the subsystem or pathway that their identifiers have in BiGG, VMH, KEGG or MetaCyc, so a group may be only a fragment of its pathway.

1. 2-Hydroxybutane-1,2,4-tricarboxylate 2-oxoglutarate-lyase (rxn00202), EC 2.3.3.14, 4.1.3.21
   H2O + Acetyl-CoA + 2-Oxoglutarate → CoA + H+ + Homocitrate  (cytosol)

2. L-2-Aminoadipate:2-oxoglutarate aminotransferase (rxn01423), EC 2.6.1.39
   2-Oxoglutarate + L-2-Aminoadipate ⇌ L-Glutamate + 2-Oxoadipate  (cytosol)

3. Acetyl-L,L-diaminopimelate aminotransferase (rxn03086), EC 2.6.1.-
   2-Oxoglutarate + N-acetyl-LL-2,6-diaminopimelate ⇌ L-Glutamate + L-2-Acetamido-6-oxopimelate  (cytosol)

4. N-Succinyl-L-2,6-diaminoheptanedioate:2-ocoglytarate (rxn03087), EC 2.6.1.17
   2-Oxoglutarate + N-Succinyl-L-2,6-diaminopimelate ⇌ L-Glutamate + N-Succinyl-L-2-amino-6-oxopimelate  (cytosol)

5. Acetyl-CoA:L-2,3,4,5-tetrahydrodipicolinate N2-acetyltransferase (rxn03030), EC 2.3.1.89
   H2O + Acetyl-CoA + tetrahydrodipicolinate ⇌ CoA + L-2-Acetamido-6-oxopimelate  (cytosol)

6. N6-Acetyl-LL-2,6-diaminoheptanedioate amidohydrolase (rxn01972), EC 3.5.1.47
   H2O + N-acetyl-LL-2,6-diaminopimelate → Acetate + LL-2,6-Diaminopimelate  (cytosol)

7. N-Succinyl-LL-2,6-diaminoheptanedioate amidohydrolase (rxn01973), EC 3.5.1.18
   H2O + N-Succinyl-L-2,6-diaminopimelate ⇌ Succinate + LL-2,6-Diaminopimelate  (cytosol)

8. LL-2,6-Diaminoheptanedioate 2-epimerase (rxn01974), EC 5.1.1.7
   LL-2,6-Diaminopimelate ⇌ meso-2,6-Diaminopimelate  (cytosol)

9. meso-2,6-Diaminoheptanedioate carboxy-lyase (rxn00313), EC 4.1.1.20
   H+ + meso-2,6-Diaminopimelate → CO2 + L-Lysine  (cytosol)

10. N6-(L-1,3-Dicarboxypropyl)-L-lysine:NAD+ oxidoreductase (rxn00510), EC 1.5.1.7
   NADH + 2-Oxoglutarate + L-Lysine + H+ → H2O + NAD + Saccharopine  (cytosol)

11. meso-2,6-diaminoheptanedioate:NADP+ oxidoreductase (deaminating) (rxn01991), EC 1.4.1.16
   H2O + NADP + meso-2,6-Diaminopimelate ⇌ NADPH + NH3 + H+ + L-2-Amino-6-oxopimelate  (cytosol)

12. UDP-N-acetylmuramoyl-L-alanyl-D-glutamate:meso-2,6- (rxn02011), EC 6.3.2.13
   ATP + meso-2,6-Diaminopimelate + UDP-N-acetylmuramoyl-L-alanyl-D-glutamate → ADP + Phosphate + H+ + UDP-N-acetylmuramoyl-L-alanyl-D-gamma-glutamyl-meso-2-6-diaminopimelate  (cytosol)

13. UDP-N-acetylmuramoyl-L-alanyl-D-glutamyl-meso-2,6- (rxn03164), EC 6.3.2.10, 6.3.2.15
   ATP + Ala-Ala + UDP-N-acetylmuramoyl-L-alanyl-D-gamma-glutamyl-meso-2-6-diaminopimelate → ADP + Phosphate + H+ + UDP-N-acetylmuramoyl-L-alanyl-D-glutamyl-6-carboxy-L-lysyl-D-alanyl- D-alanine  (cytosol)

14. LL-2,6-diaminoheptanedioate:2-oxoglutarate aminotransferase (rxn07441), EC 2.6.1.83
   2-Oxoglutarate + LL-2,6-Diaminopimelate → H2O + L-Glutamate + H+ + tetrahydrodipicolinate  (cytosol)

15. 2,3,4,5-Tetrahydrodipicolinate:NAD+ oxidoreductase (rxn02928), EC 1.3.1.26
   NAD + tetrahydrodipicolinate ⇌ NADH + H+ + Dihydrodipicolinate  (cytosol)

16. 2,3,4,5-Tetrahydrodipicolinate:NADP+ oxidoreductase (rxn02929), EC 1.3.1.26
   NADP + tetrahydrodipicolinate ⇌ NADPH + H+ + Dihydrodipicolinate  (cytosol)